Coenzyme metabolism > molybdenum cofactor biosynthesis > precursor Z biosynthesis
Arabidopsis thaliana, MapMan bin assignment (MapMan store resource 532)

Identifier: 7.1.1
Parent bin: Coenzyme metabolism > molybdenum cofactor biosynthesis
Child terms with annotated genes: Coenzyme metabolism > molybdenum cofactor biosynthesis > precursor Z biosynthesis > cyclic pyranopterin monophosphate synthase (CNX2) (1); Coenzyme metabolism > molybdenum cofactor biosynthesis > precursor Z biosynthesis > accessory protein (CNX3) (1)

Coenzyme metabolism > molybdenum cofactor biosynthesis > precursor Z biosynthesis > cyclic pyranopterin monophosphate synthase (CNX2) (1):
CNX2

Coenzyme metabolism > molybdenum cofactor biosynthesis > precursor Z biosynthesis > accessory protein (CNX3) (1):
- CNX3 (cofactor of nitrate reductase and xanthine dehydrogenase 3)
